Pathway: Base excision repair - Ictalurus furcatus (blue catfish)
KEGG pathway ifu03410
Organism: Ictalurus furcatus (blue catfish) (Eukaryotes > Animals > Fishes > Siluriformes)
Projected from a reference pathway through KEGG orthologs, so not all of it need apply to this organism.
Class: Genetic Information Processing > Replication and repair

Genes:
  pole (128625596): DNA polymerase epsilon catalytic subunit A [K02324; EC 2.7.7.7]
  pole2 (128612497): DNA polymerase epsilon subunit 2 [K02325; EC 2.7.7.7]
  pole3 (128603401): DNA polymerase epsilon subunit 3 [K02326; EC 2.7.7.7]
  pold1 (128601763): DNA polymerase delta catalytic subunit [K02327; EC 2.7.7.7]
  pold2 (128607313): DNA polymerase delta subunit 2 [K02328]
  polb (128607715): DNA polymerase beta isoform X1 [K02330; EC 2.7.7.7, 4.2.99.-]
  polg (128618273): DNA polymerase subunit gamma-1 isoform X1 [K02332; EC 2.7.7.7]
  polg2 (128616127): DNA polymerase gamma 2 [K02333]
  pold3 (128622725): DNA polymerase delta subunit 3 [K03504]
  pold4 (128605991): DNA polymerase delta subunit 4 [K03505]
  pole4 (128613544): DNA polymerase epsilon subunit 4 [K03506; EC 2.7.7.7]
  poll (128602006): DNA polymerase lambda isoform X1 [K03512; EC 2.7.7.7, 4.2.99.-]
  unga (128599143): uracil DNA glycosylase a isoform X1 [K03648; EC 3.2.2.27]
  ungb (128603263): uracil-DNA glycosylase isoform X1 [K03648; EC 3.2.2.27]
  mpg (128600357): DNA-3-methyladenine glycosylase isoform X1 [K03652; EC 3.2.2.21]
  ogg1 (128607590): N-glycosylase/DNA lyase [K03660; EC 3.2.2.-, 4.2.99.18]
  fen1 (128605762): flap endonuclease-1 [K04799; EC 3.1.-.-]
  zgc:110269 (128624031): flap endonuclease-1 [K04799; EC 3.1.-.-]
  pcna (128620360): proliferating cell nuclear antigen [K04802]
  parga (128605667): poly(ADP-ribose) glycohydrolase [K07759; EC 3.2.1.143]
  pnkp (128621373): bifunctional polynucleotide phosphatase/kinase [K08073; EC 3.1.3.32, 2.7.1.78]
  neil1 (128618218): endonuclease 8-like 1 isoform X1 [K10567; EC 3.2.2.-, 4.2.99.18]
  neil3 (128612093): endonuclease 8-like 3 isoform X1 [K10569; EC 3.2.2.-, 4.2.99.18]
  lig1 (128623973): DNA ligase 1 [K10747; EC 6.5.1.1, 6.5.1.6, 6.5.1.7]
  rfc1 (128604249): replication factor C subunit 1 [K10754]
  rfc4 (128614275): replication factor C subunit 4 isoform X1 [K10755]
  rfc2 (128622458): replication factor C subunit 2 [K10755]
  rfc3 (128620437): replication factor C subunit 3 [K10756]
  rfc5 (128625516): replication factor C subunit 5 isoform X1 [K10756]
  si:ch211-141o9.10 (128616879): probable endonuclease 4 [K10771; EC 3.1.11.2]
  apex1 (128623103): DNA-(apurinic or apyrimidinic site) endonuclease [K10771; EC 3.1.11.2]
  nthl1 (128601861): endonuclease III-like protein 1 isoform X1 [K10773; EC 3.2.2.-, 4.2.99.18]
  lig3 (128603756): DNA ligase 3 [K10776; EC 6.5.1.1]
  parp4 (128609145): protein mono-ADP-ribosyltransferase PARP4 isoform X1 [K10798; EC 2.4.2.-]
  parp2 (128609864): poly [ADP-ribose] polymerase 2 [K10798, K28005; EC 2.4.2.-, 2.4.2.30]
  parp3 (128614971): protein mono-ADP-ribosyltransferase PARP3 isoform X1 [K10798; EC 2.4.2.-]
  smug1 (128625371): single-strand selective monofunctional uracil DNA glycosylase [K10800; EC 3.2.2.-]
  mbd4 (128607612): methyl-CpG-binding domain protein 4 isoform X1 [K10801; EC 3.2.2.-]
  hmgb1a (128620353): high mobility group protein B1a [K10802]
  hmgb1b (128621177): high mobility group protein B1b [K10802]
  tdp1 (128612465): tyrosyl-DNA phosphodiesterase 1 [K10862; EC 3.1.4.-]
  aptx (128604337): aprataxin isoform X1 [K10863; EC 3.6.1.70, 3.6.1.71, 3.6.1.72]
  adprs (128612826): ADP-ribosylhydrolase ARH3 [K11687; EC 3.2.1.143]
  tdg.1 (128611604): thymine DNA glycosylase, tandem duplicate 1 isoform X1 [K20813; EC 3.2.2.29]
  tdg.2 (128611606): G/T mismatch-specific thymine DNA glycosylase isoform X1 [K20813; EC 3.2.2.29]
  parp1 (128601078): poly [ADP-ribose] polymerase 1 [K24070; EC 2.4.2.30]
